Organism: Halarchaeum rubridurum. Proteins placed by automatic annotation (unreviewed entries).

Sub-pathway: GMP from XMP (L-Gln route)
Step 1 of 1: GMP synthase (glutamine-hydrolyzing) (EC 6.3.5.2). Genes: guaAB (GCM10009017_03000, A0A830FXS9), guaAA (GCM10009017_18490, A0A830G058)
  XMP + L-glutamine + ATP + H2O = GMP + L-glutamate + AMP + diphosphate + 2 H(+) [RHEA:11680]

Pathway: GMP biosynthesis (purine metabolism) in Halarchaeum rubridurum.
